# Cell division > meiotic recombination > meiotic crossover > class-I/ZMM crossover pathway > SHOC1-PTD heterodimer > component *(SHOC1/ZIP2)

Organism: Solanum tuberosum
Source: MapMan bin assignment (Mercator4 v7, UniTato)

Genes assigned to this bin (1):
- Soltu.DM.03G017560

Identifier: 12.3.5.1.5.2
Parent bin: Cell division > meiotic recombination > meiotic crossover > class-I/ZMM crossover pathway > SHOC1-PTD heterodimer
